Organism: Secale cereale
Source: MapMan bin assignment (PLAZA 5.0)

Genes assigned to this bin (4):
GWHGASIY018302, GWHGASIY009561, GWHGASIY010811, GWHGASIY019752

MapMan bin: Lipid metabolism > fatty acid biosynthesis > endoplasmic reticulum-localized fatty acid elongase (FAE) system > fatty acid elongation complex > condensing enzyme activities > condensing enzyme (ELO)
Identifier: 5.1.6.1.4.2
Parent bin: Lipid metabolism > fatty acid biosynthesis > endoplasmic reticulum-localized fatty acid elongase (FAE) system > fatty acid elongation complex > condensing enzyme activities
